Organism: Pinus taeda

Inferred computationally, by protein orthology, from the curated rice pathway; names of forms and residue numbers follow that pathway's proteins.

Steps (the source gives no order):

Step 1. eriodictyol+O2+alpha-ketoglutarate->dihydroquercetin+CO2+succinate
Reaction: eriodictyol + O2 + 2OG -> dihydroquercetin + CO2 + SUCCA
Location: cytosol
Enzyme or catalyst: Homologues of Flavanone-3-hydroxylase, putative (LOC_Os04g56700.1), flavanone 3-dioxygenase activity (EC 1.14.11.9)
Where:
  2OG = 2-oxoglutarate(2-)
  dihydroquercetin = (+)-taxifolin
  SUCCA = succinate(2-)
  Homologues of Flavanone-3-hydroxylase, putative (LOC_Os04g56700.1) = any of PITA_000020024-RA, PITA_000029414-RA, PITA_000020200-RA, PITA_000051369-RA, PITA_000001582-RA, PITA_000075488-RA, PITA_000017254-RA, PITA_000078556-RA

Step 2. dihydrokaempferol + NADPH + H+ + O2 -> dihydroquercetin + NADP+ + H2O
Reaction: dihydrokaempferol + NADPH + H+ + O2 -> dihydroquercetin + NADP+ + H2O
Location: cytosol
Enzyme or catalyst: Homologues of flavonoid-3-hydroxylase (LOC_OS10G16974.1), flavonoid 3'-monooxygenase activity (EC 1.14.14.82)
Where:
  Homologues of flavonoid-3-hydroxylase (LOC_OS10G16974.1) = any of PITA_000028722-RA, PITA_000093955-RA, PITA_000024090-RA, PITA_000002873-RA, PITA_000074204-RA, PITA_000006071-RA, PITA_000004708-RA, PITA_000002885-RA, PITA_000053270-RA, PITA_000087950-RA, PITA_000039712-RA, PITA_000024089-RA, PITA_000002876-RA, PITA_000051869-RA, PITA_000062146-RA, PITA_000092170-RA, PITA_000024091-RA, PITA_000032619-RA, PITA_000002875-RA

Members (27): PITA_000001582-RA, PITA_000002873-RA, PITA_000002875-RA, PITA_000002876-RA, PITA_000002885-RA, PITA_000004708-RA, PITA_000006071-RA, PITA_000017254-RA, PITA_000020024-RA, PITA_000020200-RA, PITA_000024089-RA, PITA_000024090-RA, PITA_000024091-RA, PITA_000028722-RA, PITA_000029414-RA, PITA_000032619-RA, PITA_000039712-RA, PITA_000051369-RA, PITA_000051869-RA, PITA_000053270-RA, PITA_000062146-RA, PITA_000074204-RA, PITA_000075488-RA, PITA_000078556-RA, PITA_000087950-RA, PITA_000092170-RA, PITA_000093955-RA

Name of the pathway: Leucodelphinidin biosynthesis
Plant Reactome R-PTA-1119322; GO: obsolete leucoanthocyanidin biosynthetic process (GO:0051557)

Part of: Secondary metabolism